A KEGG organism pathway
Organism: Cyclobacterium xiamenense (Prokaryotes > Bacteria > Bacteroidota > Cyclobacterium)
Projected from a reference pathway through KEGG orthologs, so not all of it need apply to this organism.
Only part of this genome's gene assignments is listed here.

Reactions
- Glutathione => Glutathione disulfide. Hydrogen peroxide + 2 Glutathione <=> Glutathione disulfide + 2 H2O (R00274, EC 1.11.1.9). Catalysed by glutathione peroxidase: ABWH99_13295.
- NADP+ => NADPH. Isocitrate + NADP+ <=> 2-Oxoglutarate + CO2 + NADPH + H+ (R00267, EC 1.1.1.42). Catalysed by isocitrate dehydrogenase: ABWH99_16930.

The pathway described above: Glutathione metabolism - Cyclobacterium xiamenense
KEGG pathway cxi00480
Class: Metabolism > Metabolism of other amino acids
